Pathway: Mismatch repair - Mesoplasma melaleucae
KEGG pathway eml03430
Organism: Mesoplasma melaleucae (Prokaryotes > Bacteria > Mycoplasmatota > Mesoplasma)
Projected from a reference pathway through KEGG orthologs, so not all of it need apply to this organism.
Only part of this genome's gene assignments is listed here.
Class: Genetic Information Processing > Replication and repair

Genes:
- ligA (EMELA_v1c01880): NAD-dependent DNA ligase [K01972; EC 6.5.1.2]
- dnaE (EMELA_v1c07870): DNA polymerase III subunit alpha [K02337; EC 2.7.7.7]
- dnaN (EMELA_v1c00020): DNA polymerase III subunit beta [K02338; EC 2.7.7.7]
- holA (EMELA_v1c05160): DNA polymerase III subunit delta [K02340; EC 2.7.7.7]
- holB (EMELA_v1c08930): DNA polymerase III subunit delta' [K02341; EC 2.7.7.7]
- dnaX (EMELA_v1c08960): DNA polymerase III subunit gamma/tau [K02343; EC 2.7.7.7]
- ssb (EMELA_v1c01050): single-strand DNA-binding protein [K03111]
- xseA (EMELA_v1c04750): exodeoxyribonuclease VII large subunit [K03601; EC 3.1.11.6]
- xseB (EMELA_v1c04740): exodeoxyribonuclease VII small subunit [K03602; EC 3.1.11.6]
- pcrA (EMELA_v1c07720): ATP-dependent DNA helicase [K03657; EC 5.6.2.4]
- polC (EMELA_v1c04040): DNA polymerase III subunit alpha, Gram-positive type [K03763; EC 2.7.7.7]
